Glycine biosynthesis in Stieleria marina

Class: Amino-acid biosynthesis. Proteins placed by automatic annotation (unreviewed entries).

Sub-pathway: glycine from L-serine
Step 1 of 1: glycine hydroxymethyltransferase (EC 2.1.2.1). Genes: glyA (K239x_52220, A0A517P1H6)
  (6R)-5,10-methylene-5,6,7,8-tetrahydrofolate + glycine + H2O = (6S)-5,6,7,8-tetrahydrofolate + L-serine [RHEA:15481]
